Methionine and cysteine metabolism in Pseudomonas mendocina EGD AQ5
Subsystem of AGORA2 Pseudomonas mendocina EGD AQ5, a genome-scale metabolic model of Pseudomonas mendocina EGD AQ5, version 2.01. It holds 17 reactions and 15 genes.
Reactions are grouped by the subsystem they have in other AGORA2 strains.

- 5 Methyltetrahydropteroyltri L glutamate + S-Adenosyl-L-homocysteine + proton <-> S-Adenosyl-L-methionine + Tetrahydropteroyltri L glutamate in the cytoplasm. Methyltransferase (EC 2.1.1.-), encoded by O203_RS41490.
- S-Adenosyl-L-homocysteine + Water <-> Adenosine + L-homocysteine in the cytoplasm. Adenosylhomocysteinase (EC 3.3.1.1), encoded by O203_RS27880.
- O-Acetyl-L-homoserine + Reduced thioredoxin + thiosulfate(2-) <-> Acetate + proton + L-homocysteine + Sulfite + Oxidized thioredoxin in the cytoplasm. O-Acetyl-L-homoserine acetate-lyase (EC 2.5.1.49), encoded by O203_RS48055 or O203_RS43140.
- O-Acetyl-L-serine + Reduced thioredoxin + thiosulfate(2-) <-> Acetate + L-cysteine + proton + Sulfite + Oxidized thioredoxin in the cytoplasm. cysteine synthase (Thiosulfate) (EC 2.5.1.47), encoded by O203_RS43710.
- L-Methionine Sulfoxide + Reduced thioredoxin <-> Water + L-methionine + Oxidized thioredoxin in the cytoplasm. L-methionine-S-oxide reductase, reversible (EC 1.8.4.13, 1.8.4.14), encoded by O203_RS28530.
- ATP + Water + L-methionine -> S-Adenosyl-L-methionine + hydrogenphosphate + Diphosphate in the cytoplasm. Methionine Adenosyltransferase (EC 2.5.1.6), encoded by O203_RS27915.
- 5-Methyltetrahydrofolate + L-homocysteine <-> proton + L-methionine + 5,6,7,8-Tetrahydrofolate in the cytoplasm. 5-MethyltetrahydrofolateL-homocysteine S-methyltransferase (EC 2.1.1.13), encoded by O203_RS37615.
- 5 Methyltetrahydropteroyltri L glutamate + L-homocysteine -> L-methionine + Tetrahydropteroyltri L glutamate in the cytoplasm. 5 methyltetrahydropteroyltriglutamate homocysteine S methyltransferase (EC 2.1.1.14), encoded by O203_RS41490.
- 1,2-Dihydroxy-5-(Methylthio)Pent-1-En-3-One + O2 -> 2-keto-4-methylthiobutyrate + Formate + proton in the cytoplasm. Acireductone Dixoygenase 1 (Homo Sapiens), encoded by O203_RS47545.
- 2-keto-4-methylthiobutyrate + L-glutamate -> 2-Oxoglutarate + L-methionine in the cytoplasm. 2-keto-4-methylthiobutyrate transamination (EC 2.6.1.5, 2.6.1.57), encoded by O203_RS34395.
- Acetyl-CoA + L-homoserine <-> O-Acetyl-L-homoserine + Coenzyme A in the cytoplasm. homoserine O-trans-acetylase (EC 2.3.1.31), encoded by O203_RS46205.
- O-Acetyl-L-homoserine + Hydrogen sulfide -> Acetate + proton + L-homocysteine in the cytoplasm. O-acetylhomoserine (thiol)-lyase (EC 2.5.1.49), encoded by O203_RS43140 or O203_RS48055.
- Phosphoadenosine phosphosulfate + Reduced thioredoxin -> 2 proton + adenosine 3,5-bismonophosphate(4-) + Sulfite + Oxidized thioredoxin in the cytoplasm. RE3009C, encoded by O203_RS36730 and unknown gene.
- Acetyl-CoA + L-serine -> O-Acetyl-L-serine + Coenzyme A in the cytoplasm. Serine acetyltransferase (EC 2.3.1.30), encoded by O203_RS34485.
- O-Acetyl-L-serine + Hydrogen sulfide -> Acetate + L-cysteine + proton in the cytoplasm. cysteine synthase (EC 2.5.1.47), encoded by O203_RS43710 or O203_RS44030.
- Hydrogen sulfide + O-Succinyl-L-homoserine -> proton + L-homocysteine + Succinate in the cytoplasm. O-succinylhomoserine lyase (H2S), irreversible (EC 4.2.99.9), encoded by O203_RS43140.
- L-serine -> Ammonium + Pyruvate in the cytoplasm. L-Serine Ammonia-Lyase Ec:4.3.1.17, encoded by O203_RS25340 and O203_RS25340.